UDP-alpha-D-glucuronate biosynthesis in Citreimonas salinaria

Class: Nucleotide-sugar biosynthesis. Proteins placed by automatic annotation (unreviewed entries).

Sub-pathway: UDP-alpha-D-glucuronate from UDP-alpha-D-glucose
Step 1 of 1: UDP-glucose 6-dehydrogenase (EC 1.1.1.22). Genes: SAMN05444340_10166 (A0A1H3EY37)
  UDP-alpha-D-glucose + 2 NAD(+) + H2O = UDP-alpha-D-glucuronate + 2 NADH + 3 H(+) [RHEA:23596]
